Fatty Acid Oxidation (Decanoate) (SMP0490351, PW514375)

Organism: Dysgonomonas gadei ATCC BAA-286
Category: Metabolite Pathway / Metabolic
Propagated by homology from SMP0001034

Description:
Fatty acid oxidation is also known as beta-oxidation. Fatty acids are an important energy source because they are anhydrous and can be reduced. Fatty acids are good sources of energy as they yield more energy than carbohydrates. The fatty acid oxidation pathway degrades fatty acids into acetyl-CoA under anaerobic and aerobic conditions. Enzymes of this pathway can process short and long chain fatty acids. The first step in the pathway is the conversion of acyl-CoA to enoyl-CoA. The pathway continues in a cycle, each turn removing two carbon atoms from the input acyl-CoA to produce acetyl-CoA. Each turn also produces NADH.

Proteins:
Ketosynthase; 3-hydroxybutyryl-CoA dehydrogenase; Acetyl-coenzyme A synthetase

Genes in the diagram:
menB, tilS, HMPREF9455_03967, HMPREF9455_02573, HMPREF9455_00206

Compounds and other labels in the diagram:
(2E)-Decenoyl-CoA; 3-Hydroxydecanoyl-CoA; 3-Oxodecanoyl-CoA; Acetyl-CoA; Adenosine monophosphate; Adenosine triphosphate; an oxidized electron-transfer flavoprotein ; Capric acid; Coenzyme A; Decanoyl-CoA; Fatty acid; Hydrogen Ion; NAD; NADH; Octanoyl-CoA; Protein; Reduced electron-transfer flavoprotein; Water

Reactions among these elements:
1. Decanoyl-CoA + Hydrogen Ion + an oxidized electron-transfer flavoprotein  => Reduced electron-transfer flavoprotein + (2E)-Decenoyl-CoA